Clusters of the STRING functional association network
Organism: Helianthus annuus

Mixed, incl. Small GTPase Rho, and Formin-like family, plant: A0A251RPF7, A0A251RS37, RAC7, A0A251RX79, A0A251RXE7, A0A251RY64, A0A251RYP2, A0A251S2B7, A0A251S4C0, A0A251S7D5, ATFH8, A0A251S8K1, A0A251S9G9, A0A251SDQ1, A0A251SEN1, A0A251SFQ8, ZWI, A0A251T265, A0A251T766, A0A251T9Z7, A0A251TMD6, A0A251TNL8, A0A251TS94, A0A251TWB7, RAC3, A0A251U8H5, A0A251UBV2, SPK1, A0A251UPH4, A0A251USY0, A0A251UU84, A0A251V8J3, A0A251VJX5, A0A251VQX9
Mixed, incl. Small GTPase Rho, and Formin-like family, plant: A0A251RPF7, RAC7, A0A251RX79, A0A251RXE7, A0A251RY64, A0A251RYP2, A0A251S4C0, ATFH8, A0A251S8K1, A0A251S9G9, A0A251SDQ1, A0A251SFQ8, ZWI, A0A251T9Z7, A0A251TNL8, A0A251TS94, A0A251TWB7, RAC3, A0A251U8H5, A0A251UPH4, A0A251UU84, A0A251VJX5, A0A251VQX9
Small GTPase Rho, and Knottin, scorpion toxin-like: A0A251RPF7, RAC7, A0A251RX79, A0A251RXE7, A0A251RY64, A0A251RYP2, A0A251S4C0, A0A251S8K1, A0A251S9G9, A0A251SDQ1, A0A251SFQ8, ZWI, A0A251TNL8, A0A251TS94, RAC3, A0A251UPH4, A0A251UU84, A0A251VJX5
Mixed, incl. Rho (Ras homology) subfamily of Ras-like small GTPases, and FERM domain: A0A251RPF7, RAC7, A0A251RX79, A0A251RY64, A0A251RYP2, A0A251S4C0, A0A251S8K1, A0A251SDQ1, A0A251SFQ8, ZWI, A0A251TS94, RAC3
Mixed, incl. FERM domain, and UBA-like domain DUF1421: A0A251RPF7, RAC7, A0A251RX79, A0A251RY64, ZWI, A0A251TS94
Small GTPase Rho, and Knottin, scorpion toxin-like: A0A251RXE7, A0A251S9G9, A0A251TNL8, A0A251UPH4, A0A251UU84, A0A251VJX5
DOCKER domain, and Ras family: A0A251RS37, A0A251T265, A0A251TMD6, A0A251UBV2, SPK1
VEGFA-VEGFR2 Pathway, and SH3 domain binding: A0A251RM25, GRL, A0A251T729, A0A251TY39, A0A251UG50, A0A251URR8, PIR, ABIL1, A0A251VEA8, A0A251VKP1, A0A251VU81
SCAR complex, and SH3 domain binding: GRL, A0A251T729, A0A251TY39, A0A251UG50, PIR, A0A251VEA8
Translation release factor complex, and OAS antiviral response: ERF3A, A0A251SW38, A0A251T0Z4, A0A251TFE4, A0A251TQH2, A0A251TTN5, A0A251U7T8, ATRLI2, A0A251UUN4, ERF1-3, A0A251VCU7, A0A251VNI2
Rho protein signal transduction, and Rho (Ras homology) subfamily of Ras-like small GTPases: SCN1, A0A251RQ09, RAC2, ATRABB1B, A0A251TLE9, A0A251TLK8, A0A251TRC1, ARAC6, GDIR1, A0A251UPB2, GDIR1-2, A0A251VCV8, A0A251VDX1, A0A251VEF7
Rho protein signal transduction, and Rho (Ras homology) subfamily of Ras-like small GTPases: SCN1, A0A251RQ09, RAC2, A0A251UPB2, A0A251VCV8
Translation release factor complex: ERF3A, A0A251SW38, A0A251T0Z4, ATRLI2, A0A251UUN4, ERF1-3
Rho protein signal transduction, and Rho (Ras homology) subfamily of Ras-like small GTPases: A0A251TLE9, A0A251TLK8, ARAC6, GDIR1, A0A251VEF7
Actin depolymerisation factor/cofilin -like domains, and ANTH domain: SUB1, A0A251TAI6, ADF10, A0A251TLP5, A0A251U5F6, ARG7
Mixed, incl. SAC3/GANP family, and This family contains the breast cancer tumour suppressor BRCA2-interacting protein DSS1 and its homologue SEM1, both of which are short acidic proteins. DSS1 has been shown to be a conserved component of the Rae1 mediated mRNA export pathway in ...: A0A251S072, A0A251S979, BRCA2B, A0A251SCT2, CATR, A0A251SWK3, A0A251SYA2, A0A251T8W8, A0A251TQM8, A0A251TSS6, A0A251TV27, A0A251UW42, A0A251VBJ5, A0A251VEG0, PIN1B, ATCEN2
Mixed, incl. SAC3/GANP family, and This family contains the breast cancer tumour suppressor BRCA2-interacting protein DSS1 and its homologue SEM1, both of which are short acidic proteins. DSS1 has been shown to be a conserved component of the Rae1 mediated mRNA export pathway in ...: A0A251S072, BRCA2B, A0A251SCT2, CATR, A0A251SWK3, A0A251TQM8, A0A251TSS6, A0A251TV27, A0A251UW42, A0A251VEG0, ATCEN2
Transcription export complex 2, and Centriole: A0A251SWK3, A0A251TQM8, A0A251TV27, A0A251UW42, ATCEN2
Spindle localization, and LEAF RUST 10 DISEASE-RESISTANCE LOCUS RECEPTOR-LIKE PROTEIN KINASE-like 1.1/1.2/1.3/1.4/1.5: A0A251RV06, A0A251UC53, A0A251UKE6, ZCF125, A0A251VRB0
Cell killing, and EF-hand, calcium binding motif: DEF, POLC1, POLC4, A0A251V4Z6, A0A251V5F3
EF-hand, calcium binding motif, and Ubiquitin protein ligase binding: A0A251SSD8, A0A251T862, A0A251VJ12, A0A251VJJ1, A0A251VRK1
Mixed, incl. Cortical actin cytoskeleton, and delta4-3-oxosteroid 5beta-reductase activity: A0A251RQC5, A0A251RS32, A0A251RW92, A0A251RWH3, A0A251RXY3, A0A251S0N2, A0A251S453, A0A251S5Y6, A0A251SHS7, A0A251SJ98, A0A251SJJ9, A0A251ST90, A0A251SVY4, A0A251T1T3, A0A251T9R2, A0A251TCA4, A0A251TE42, A0A251TEJ3, A0A251TI81, A0A251TNV9, A0A251TRE6, A0A251TS12, A0A251TSA7, A0A251TYI6, A0A251U188, A0A251U464, A0A251U5S0, A0A251UK15, A0A251UKW5, A0A251ULK7, A0A251UQB1, A0A251UQX1, A0A251USF2, A0A251USI7, A0A251V4D4, A0A251V560, A0A251VI14, RAP2.9, A0A251VTA2
Mixed, incl. Cortical actin cytoskeleton, and delta4-3-oxosteroid 5beta-reductase activity: A0A251RS32, A0A251RW92, A0A251RWH3, A0A251RXY3, A0A251S0N2, A0A251S453, A0A251S5Y6, A0A251SHS7, A0A251SJ98, A0A251SJJ9, A0A251ST90, A0A251SVY4, A0A251T1T3, A0A251T9R2, A0A251TCA4, A0A251TE42, A0A251TI81, A0A251TNV9, A0A251TRE6, A0A251TS12, A0A251TSA7, A0A251TYI6, A0A251U188, A0A251UK15, A0A251UKW5, A0A251ULK7, A0A251UQB1, A0A251UQX1, A0A251USF2, A0A251USI7, A0A251V4D4, A0A251VI14, RAP2.9, A0A251VTA2
Mixed, incl. Cortical actin cytoskeleton, and delta4-3-oxosteroid 5beta-reductase activity: A0A251RS32, A0A251RW92, A0A251RWH3, A0A251RXY3, A0A251S0N2, A0A251S453, A0A251S5Y6, A0A251SHS7, A0A251SJ98, A0A251SJJ9, A0A251SVY4, A0A251T1T3, A0A251T9R2, A0A251TCA4, A0A251TE42, A0A251TI81, A0A251TNV9, A0A251TS12, A0A251TSA7, A0A251TYI6, A0A251U188, A0A251UK15, A0A251UKW5, A0A251ULK7, A0A251UQB1, A0A251USF2, A0A251USI7, A0A251VI14, RAP2.9
Mixed, incl. Cortical actin cytoskeleton, and Chromatin SPT2: A0A251RW92, A0A251RWH3, A0A251RXY3, A0A251S0N2, A0A251S453, A0A251S5Y6, A0A251SHS7, A0A251SVY4, A0A251T1T3, A0A251T9R2, A0A251TCA4, A0A251TE42, A0A251TI81, A0A251TNV9, A0A251TSA7, A0A251TYI6, A0A251U188, A0A251UK15, A0A251UKW5, A0A251ULK7, A0A251UQB1, A0A251USF2, A0A251USI7, RAP2.9
Cortical actin cytoskeleton, and LURP-one-related: A0A251RW92, A0A251RWH3, A0A251RXY3, A0A251S0N2, A0A251S453, RAP2.9
COPI vesicle coat, and Small GTPase superfamily, ARF type: A0A251RNS3, A0A251RWI1, COPG2, A0A251S6Q9, A0A251S8M0, A0A251S9E4, A0A251SA83, A0A251SHS1, A0A251SI65, A0A251SM60, A0A251SMR6, COPG2-2, A0A251SUM0, A0A251SVX8, GNL2, A0A251T2V9, A0A251T8A0, COPE2, AGD6, A0A251TDJ1, A0A251TDL9, A0A251TKW2, A0A251TMT6, GN, A0A251TU94, A0A251U0A2, A0A251U0U0, A0A251U152, A0A251U1A2, A0A251U2F3, A0A251U4T2, A0A251U714, A0A251UA13, A0A251UAT5, A0A251UB21, A0A251UB79, A0A251UCE5, A0A251UD68, A0A251UJT1, A0A251UJY8, A0A251UK03, ARF1-2, A0A251UUX5, A0A251UVJ9, COPA3, A0A251UXE7, ATARFB1B, COPZ2, A0A251V3H4, A0A251V671, A0A251V812, AGD9, A0A251VD75, A0A251VFN7, A0A251VG79, A0A251VLJ8
COPI vesicle coat, and Small GTPase superfamily, ARF type: A0A251RNS3, A0A251RWI1, COPG2, A0A251S6Q9, A0A251S8M0, A0A251S9E4, A0A251SA83, A0A251SHS1, A0A251SI65, A0A251SM60, A0A251SMR6, COPG2-2, A0A251SUM0, A0A251SVX8, GNL2, A0A251T2V9, COPE2, AGD6, A0A251TDL9, A0A251TKW2, A0A251TMT6, GN, A0A251U0A2, A0A251U0U0, A0A251U152, A0A251U1A2, A0A251U4T2, A0A251U714, A0A251UA13, A0A251UAT5, A0A251UB21, A0A251UB79, A0A251UCE5, A0A251UD68, A0A251UJY8, A0A251UK03, ARF1-2, A0A251UUX5, A0A251UVJ9, COPA3, A0A251UXE7, ATARFB1B, COPZ2, A0A251V3H4, AGD9, A0A251VD75, A0A251VFN7, A0A251VG79, A0A251VLJ8
COPI vesicle coat, and Sec7 domain: A0A251RNS3, A0A251RWI1, COPG2, A0A251S6Q9, A0A251S9E4, A0A251SA83, A0A251SHS1, A0A251SI65, A0A251SM60, A0A251SMR6, COPG2-2, A0A251SUM0, A0A251SVX8, A0A251T2V9, COPE2, AGD6, A0A251TDL9, A0A251TMT6, GN, A0A251U0A2, A0A251U0U0, A0A251U152, A0A251U1A2, A0A251U4T2, A0A251U714, A0A251UAT5, A0A251UB21, A0A251UB79, A0A251UCE5, A0A251UD68, A0A251UJY8, A0A251UK03, ARF1-2, A0A251UUX5, A0A251UVJ9, COPA3, A0A251UXE7, COPZ2, A0A251V3H4, AGD9, A0A251VD75, A0A251VFN7, A0A251VG79, A0A251VLJ8
COPI vesicle coat, and COPI-coated vesicle budding: A0A251RNS3, A0A251RWI1, COPG2, A0A251S6Q9, A0A251S9E4, A0A251SA83, A0A251SHS1, A0A251SM60, A0A251SMR6, COPG2-2, A0A251SUM0, A0A251SVX8, A0A251T2V9, COPE2, AGD6, A0A251TDL9, A0A251TMT6, A0A251U0A2, A0A251U0U0, A0A251U152, A0A251U4T2, A0A251U714, A0A251UAT5, A0A251UB21, A0A251UB79, A0A251UD68, A0A251UJY8, ARF1-2, A0A251UUX5, A0A251UVJ9, COPA3, A0A251UXE7, COPZ2, A0A251V3H4, AGD9, A0A251VD75, A0A251VFN7, A0A251VLJ8
COPI vesicle coat: A0A251RWI1, COPG2, A0A251S9E4, A0A251SA83, A0A251SHS1, A0A251SM60, A0A251SMR6, COPG2-2, A0A251SUM0, A0A251T2V9, COPE2, A0A251TDL9, A0A251TMT6, A0A251U0A2, A0A251U0U0, A0A251U152, A0A251U4T2, A0A251U714, A0A251UAT5, A0A251UB21, A0A251UB79, A0A251UJY8, A0A251UUX5, A0A251UVJ9, COPA3, A0A251UXE7, COPZ2, A0A251V3H4, AGD9, A0A251VD75, A0A251VFN7, A0A251VLJ8
COPI vesicle coat: A0A251RWI1, COPG2, A0A251S9E4, A0A251SA83, A0A251SHS1, A0A251SM60, COPG2-2, A0A251T2V9, COPE2, A0A251TDL9, A0A251TMT6, A0A251U0A2, A0A251U0U0, A0A251U152, A0A251U714, A0A251UB79, A0A251UJY8, A0A251UUX5, A0A251UVJ9, A0A251UXE7, COPZ2, A0A251V3H4, AGD9, A0A251VD75, A0A251VFN7, A0A251VLJ8
ABC-transporter extension domain, and Response to amino acid starvation: ATGCN2, A0A251TUU6, A0A251U8N8, ATGCN3, ILA
COPI vesicle coat: COPG2, A0A251S9E4, A0A251SM60, COPG2-2, COPE2, A0A251TDL9, A0A251TMT6, A0A251U0A2, A0A251U0U0, A0A251U152, A0A251UB79, A0A251UJY8, A0A251UUX5, A0A251UVJ9, A0A251UXE7, COPZ2, A0A251V3H4, A0A251VD75, A0A251VFN7, A0A251VLJ8
COPI vesicle coat: COPG2, COPE2, A0A251TMT6, A0A251U0U0, A0A251U152, A0A251UB79, A0A251UJY8, A0A251UVJ9, A0A251UXE7, COPZ2, A0A251V3H4, A0A251VD75, A0A251VFN7, A0A251VLJ8
Mixed, incl. Coatomer epsilon subunit, and Coatomer delta subunit: COPE2, A0A251U0U0, A0A251U152, COPZ2, A0A251VLJ8
Mixed, incl. Coatomer epsilon subunit, and Coatomer delta subunit: A0A251UB79, A0A251UJY8, A0A251UVJ9, A0A251V3H4, A0A251VD75
COPI vesicle coat: A0A251S9E4, A0A251SM60, COPG2-2, A0A251TDL9, A0A251UUX5
Mixed, incl. COPI-coated vesicle budding, and Coatomer beta C-terminal region: A0A251SA83, A0A251SHS1, A0A251T2V9, A0A251U714, AGD9
Mixed, incl. COPI-coated vesicle budding, and Coatomer gamma subunit: A0A251SMR6, A0A251SUM0, A0A251U4T2, A0A251UAT5, A0A251UB21
